Pathway: beta-Alanine metabolism - Corynebacterium fournieri
KEGG pathway cfou00410
Organism: Corynebacterium fournieri (Prokaryotes > Bacteria > Actinomycetota > Corynebacterium)
Projected from a reference pathway through KEGG orthologs, so not all of it need apply to this organism.
Class: Metabolism > Metabolism of other amino acids

Reactions:
- beta-Alanine <=> 3-Oxopropanoate. beta-Alanine + 2-Oxoglutarate <=> 3-Oxopropanoate + L-Glutamate (R00908, EC 2.6.1.19). Catalysed by 4-aminobutyrate aminotransferase / (S)-3-amino-2-methylpropionate transaminase / 5-aminovalerate transaminase: puuE (CFOUR_11030).
- beta-Alanine => Pantothenate. ATP + (R)-Pantoate + beta-Alanine <=> AMP + Diphosphate + Pantothenate (R02473, EC 6.3.2.1). Catalysed by pantoate--beta-alanine ligase: panC1 (CFOUR_09535), panC2 (CFOUR_09910).
- 3-Ureidopropionate <=> beta-Alanine. 3-Ureidopropionate + H2O <=> beta-Alanine + CO2 + Ammonia (R00905, EC 3.5.1.6). Catalysed by beta-ureidopropionase / N-carbamoyl-L-amino-acid hydrolase: CFOUR_11000.
